Organism: Mus musculus (translated from human by orthology)

Regulation collected from pathway and interaction resources:
1. Ar (Androgen receptor) regulates transcription of [this gene product] [HTRIdb; PMID 20610535]
2. Foxp3 (Forkhead box protein P3) regulates transcription of [this gene product] [HTRIdb; PMID 20554955]

Target: 1810055G02Rik
Identifier: Q9D8N1
Protein name: Uncharacterized protein C11orf24 homolog